Glycine biosynthesis in Actinomadura hallensis

Class: Amino-acid biosynthesis. Proteins placed by automatic annotation (unreviewed entries).

Sub-pathway: glycine from L-serine
Step 1 of 1: glycine hydroxymethyltransferase (EC 2.1.2.1). Genes: glyA (FHX41_3187, A0A543IFY1), glyA (FHX41_4801, A0A543IKE2)
  (6R)-5,10-methylene-5,6,7,8-tetrahydrofolate + glycine + H2O = (6S)-5,6,7,8-tetrahydrofolate + L-serine [RHEA:15481]
